External stimuli response > toxic compounds > arsenic
Oryza brachyantha, MapMan bin assignment (PLAZA 5.0)

Identifier: 26.7.2
Parent bin: External stimuli response > toxic compounds
Child terms with annotated genes: External stimuli response > toxic compounds > arsenic > arsenate reductase (ACR2) (2); External stimuli response > toxic compounds > arsenic > arsenate reductase (HAC) (5); External stimuli response > toxic compounds > arsenic > glutathione-mediated detoxification (4); External stimuli response > toxic compounds > arsenic > vacuolar sequestration (2)

External stimuli response > toxic compounds > arsenic > arsenate reductase (ACR2) (2):
- LOC102699814 (arsenate reductase 2.1)
- LOC102704221 (arsenate reductase 2.2)

External stimuli response > toxic compounds > arsenic > arsenate reductase (HAC) (5):
LOC102701180, LOC102709894, OB02G10250, OB02G13700, OB04G13980

External stimuli response > toxic compounds > arsenic > glutathione-mediated detoxification (4):
LOC102699385, LOC102717159, OB03G22960, OB05G24460

External stimuli response > toxic compounds > arsenic > vacuolar sequestration (2):
- OB04G32550
- LOC102707862 (ABC transporter C family member 2-like)
